Butanoate metabolism in Clostridium cochlearium NCTC13027
Subsystem of AGORA2 Clostridium cochlearium NCTC13027, a genome-scale metabolic model of Clostridium cochlearium NCTC13027, version 2.01. It holds 12 reactions and 8 genes.

1. 2-hydroxyglutarate dehydrogenase (2HYDOGDH), EC 1.1.99.2
   2-Oxoglutarate + H+ + NADH <=> 2-hydroxyglutarate + NAD+  (cytosol)

2. (E)-Glutaconate CoA-transferase (2-hydroxyglutarate) (2HYDOGCOAT), EC 2.8.3.12
   2-hydroxyglutarate + Acetyl-CoA + H+ <=> 2-hydroxyglutaryl-CoA + Acetate  (cytosol)

3. 2-hydroxyglutaryl-CoA dehydratase (2HYDOGCOAD)
   2-hydroxyglutaryl-CoA => Glutaconoyl-CoA + H2O  (cytosol)

4. Glutaconyl-CoA decarboxylase (GLUTACCOADC), EC 4.1.1.70
   Glutaconoyl-CoA [cytosol] + Sodium [cytosol] => crotonoyl-CoA(4-) [cytosol] + CO2 [cytosol] + Sodium [extracellular space]

5. acyl-CoA dehydrogenase (butanoyl-CoA) (ACOAD1), EC 1.3.8.1
   crotonoyl-CoA(4-) + H+ + NADH <=> Butanoyl-CoA + NAD+  (cytosol)
   Genes: CKV72_RS08935 or CKV72_RS10320 or CKV72_RS08920 or CKV72_RS06010

6. Butyryl-CoA:acetate CoA-transferase (BTCOAACCOAT), EC 2.8.3.8
   Acetate + Butanoyl-CoA => Acetyl-CoA + Butyrate  (cytosol)

7. acetyl-CoA: 4-hydroxybutanoate CoA transferase (ACCOAT), EC 2.8.3.-
   4-Hydroxybutanoate + Acetyl-CoA <=> 4-Hydroxybutyryl-CoA + Acetate  (cytosol)
   Genes: CKV72_RS01805

8. (E)-Glutaconate CoA-transferase (glutarate) (GLUTARCOAT), EC 2.8.3.12
   Acetyl-CoA + Glutarate <=> Acetate + glutaryl-CoA(5-)  (cytosol)

9. Glutaryl-CoA dehydrogenase (GLUTCOADH), EC 1.3.99.32
   FAD + glutaryl-CoA(5-) + H+ => FADH2 + Glutaconoyl-CoA  (cytosol)

10. Butyrate kinase, reversible (BUTKr), EC 2.7.2.7
   ATP + Butyrate <=> ADP + Butanoyl phosphate  (cytosol)
   Genes: buk [CKV72_RS10855]

11. Phosphate butyryltransferase (EC 2.3.1.19) (PBUTT)
   Butanoyl-CoA + phosphate <=> Butanoyl phosphate + CoA  (cytosol)
   Genes: ptb [CKV72_RS10860]

12. acetoacetyl-CoA reductase (PHPB2), EC 1.1.1.36
   Acetoacetyl-CoA + H+ + NADPH <=> (S)-3-hydroxybutanoyl-CoA(4-) + NADP+  (cytosol)
   Genes: CKV72_RS10305